# Lipid metabolism > sphingolipid metabolism > sphingolipid transport

Organism: Arabidopsis thaliana
Source: MapMan bin assignment (MapMan store resource 532)

Lipid metabolism > sphingolipid metabolism > sphingolipid transport > sphingosine transfer protein (ACD11) (2):
- ACD11 (Glycolipid transfer protein (GLTP) family protein)
- AT4G39670 (Glycolipid transfer protein (GLTP) family protein)

Lipid metabolism > sphingolipid metabolism > sphingolipid transport > glycolipid transfer protein (GLTP) (3):
- GLTP1 (glycolipid transfer protein 1)
- GLTP2 (glycolipid transfer protein 2)
- GLTP3 (Glycolipid transfer protein (GLTP) family protein)

Identifier: 5.4.4
Parent bin: Lipid metabolism > sphingolipid metabolism
Child terms with annotated genes: Lipid metabolism > sphingolipid metabolism > sphingolipid transport > sphingosine transfer protein (ACD11) (2); Lipid metabolism > sphingolipid metabolism > sphingolipid transport > glycolipid transfer protein (GLTP) (3)
